Solute transport > channels > VIC superfamily > voltage-gated calcium cation channel (TPC)
Manihot esculenta, MapMan bin assignment (MapMan store resource 540)

Identifier: 24.3.2.1
Parent bin: Solute transport > channels > VIC superfamily

Genes assigned to this bin (1):
- LOC110629098 (two pore calcium channel protein 1)
